Organism: Actinomadura verrucosospora. Proteins placed by automatic annotation (unreviewed entries).

Member: beta-ketoacyl-[acyl-carrier-protein] synthase III (EC 2.3.1.180). Genes: fabH (ACTIVE_2773, A0A7D3VRC9)
  malonyl-[ACP] + acetyl-CoA + H(+) = 3-oxobutanoyl-[ACP] + CO2 + CoA [RHEA:12080]
Member: beta-ketoacyl-[acyl-carrier-protein] synthase I (EC 2.3.1.41); beta-ketoacyl-[acyl-carrier-protein] synthase II (EC 2.3.1.179). Genes: ACTIVE_2775 (A0A7D3ZEK6)
  a fatty acyl-[ACP] + malonyl-[ACP] + H(+) = a 3-oxoacyl-[ACP] + holo-[ACP] + CO2 [RHEA:22836]
  (9Z)-hexadecenoyl-[ACP] + malonyl-[ACP] + H(+) = 3-oxo-(11Z)-octadecenoyl-[ACP] + holo-[ACP] + CO2 [RHEA:55040]
Other members. Genes: acpP (ACTIVE_2774, A0A7D3VWY6)

Pathway: fatty acid biosynthesis (lipid metabolism) in Actinomadura verrucosospora.
